# Protein modification > phosphorylation > protein aspartate phosphatase superfamily

Organism: Punica granatum
Source: MapMan bin assignment (PLAZA 5.0)

Protein modification > phosphorylation > protein aspartate phosphatase superfamily > FCP phosphatase families (15):
PGR119G1660, PGR042G1772, PGR119G2047, PGR083G1032, PGR119G0358, PGR142G3167, PGR042G0281, PGR031G1412, PGR004G2712, PGR102G0086, PGR042G3717, PGR044G0895, PGR042G1575, PGR031G3963, PGR083G0192

Protein modification > phosphorylation > protein aspartate phosphatase superfamily > phosphatase (EYA) (1):
PGR042G2424

Identifier: 18.4.26
Parent bin: Protein modification > phosphorylation
Child terms with annotated genes: Protein modification > phosphorylation > protein aspartate phosphatase superfamily > FCP phosphatase families (15); Protein modification > phosphorylation > protein aspartate phosphatase superfamily > phosphatase (EYA) (1)
